Valine, leucine, and isoleucine metabolism in Helicobacter bilis WiWa
Subsystem of AGORA2 Helicobacter bilis WiWa, a genome-scale metabolic model of Helicobacter bilis WiWa, version 2.01. It holds 24 reactions and 18 genes.
Reactions are grouped by the subsystem they have in other AGORA2 strains.

1. dihydroxy-acid dehydratase (2,3-dihydroxy-3-methylbutanoate), EC 4.2.1.9
   (R)-2,3-Dihydroxy-3-methylbutanoate → 3-methyl-2-oxobutanoate + H2O  (cytoplasm)
   Genes: 1235804.3.339.peg
   MetaNetX MNXR68691

2. 3-methyl-2-oxobutanoate synthase, EC 2.3.3.13, 4.1.3.12
   3-Carboxy-3-hydroxy-4-methylpentanoate + CoA + H+ ⇌ 3-methyl-2-oxobutanoate + Acetyl-CoA + H2O  (cytoplasm)
   Genes: 1235804.3.2224.peg
   MetaNetX MNXR3135

3. Valine Transaminase, EC 2.6.1.42, 2.6.1.6
   2-Oxoglutarate + L-valine ⇌ 3-methyl-2-oxobutanoate + L-glutamate  (cytoplasm)
   Genes: 1235804.3.403_18.peg
   KEGG R01214; MetaNetX MNXR96230

4. Isoleucine Transaminase, EC 2.6.1.42
   2-Oxoglutarate + L-isoleucine ⇌ 3-methyl-2-oxopentanoate + L-glutamate  (cytoplasm)
   Genes: 1235804.3.403_18.peg
   Rhea 24804; KEGG R02199; MetaNetX MNXR96228

5. 2-oxoisovalerate dehydrogenase (acylating; 3-methyl-2-oxopentanoate), EC 1.2.1.25
   3-methyl-2-oxopentanoate + CoA + NAD+ → 2-methylbutanoyl-CoA(4-) + CO2 + NADH  (cytoplasm)
   MetaNetX MNXR79602

6. Leucine Transaminase, EC 2.6.1.42, 2.6.1.6, 2.6.1.67
   2-Oxoglutarate + L-leucine ⇌ 4-methyl-2-oxopentanoate + L-glutamate  (cytoplasm)
   Genes: 1235804.3.403_18.peg
   Rhea 18324; KEGG R01090; MetaNetX MNXR96229

7. 2-oxoisovalerate dehydrogenase (acylating; 4-methyl-2-oxopentaoate), EC 1.2.1.25
   4-methyl-2-oxopentanoate + CoA + NAD+ ⇌ CO2 + Isovaleryl-CoA + NADH  (cytoplasm)
   MetaNetX MNXR3955

8. (2R,3S)-3-methylmalate:NAD+ oxidoreductase
   D-erythro-3-Methylmalate + NAD+ → 2-Oxobutanoate + CO2 + NADH  (cytoplasm)
   Genes: 1235804.3.2229.peg

9. (S)-2-Aceto-2-hydroxybutanoate pyruvate-lyase (carboxylating), EC 2.2.1.6
   2-Oxobutanoate + Hydroxy ethyl Thiamin diphosphate ⇌ (S)-2-Aceto-2-hydroxybutanoate + Thiamine diphosphate  (cytoplasm)
   Genes: 1235804.3.2027_7.peg or 1235804.3.2028_6.peg
   MetaNetX MNXR79679

10. (S)-2-Aceto-2-hydroxybutanoate isomerase, EC 1.1.1.86, 5.4.99.3
   (S)-2-Aceto-2-hydroxybutanoate ⇌ (R)-3-Hydroxy-3-methyl-2-oxopentanoate  (cytoplasm)
   Genes: C826_RS08420 or ilvC [WP_004087713.1] or C826_RS08420 or ilvC [WP_004087713.1]
   MetaNetX MNXR76597

11. (R)-2,3-Dihydroxy-3-methylpentanoate:NADP+ oxidoreductase, EC 1.1.1.86
   (R)-2,3-Dihydroxy-3-methylpentanoate + NADP+ ⇌ (R)-3-Hydroxy-3-methyl-2-oxopentanoate + H+ + NADPH  (cytoplasm)
   Genes: ilvC [WP_004087713.1] or C826_RS08420 or ilvC [WP_004087713.1] or C826_RS08420
   MetaNetX MNXR83171

12. ketol-acid reductoisomerase (2-Acetolactate), EC 1.1.1.86
   (S)-2-Aceto-2-hydroxybutanoate + H+ + NADPH ⇌ (R)-2,3-Dihydroxy-3-methylpentanoate + NADP+  (cytoplasm)
   Genes: 1235804.3.1665.peg

13. Dihydroxy-acid dehydratase (2,3-dihydroxy-3-methylpentanoate), EC 4.2.1.9
   (R)-2,3-Dihydroxy-3-methylpentanoate → 3-methyl-2-oxopentanoate + H2O  (cytoplasm)
   Genes: 1235804.3.339.peg
   MetaNetX MNXR79704

14. pyruvatethiamin diphosphate acetaldehydetransferase, EC 2.2.1.6
   H+ + Pyruvate + Thiamine diphosphate → CO2 + Hydroxy ethyl Thiamin diphosphate  (cytoplasm)
   Genes: C826_RS09980 and (ilvN [WP_004088408.1] or C826_RS09975)
   MetaNetX MNXR73600

15. 2-Acetolactate pyruvate-lyase (carboxylating), EC 2.2.1.6
   (S)-2-Acetolactate + Thiamine diphosphate ⇌ Hydroxy ethyl Thiamin diphosphate + Pyruvate  (cytoplasm)
   Genes: 1235804.3.2027_7.peg or 1235804.3.2028_6.peg
   MetaNetX MNXR70454

16. 3-isopropylmalate dehydrogenase (EC 1.1.1.85)
   3-Carboxy-2-hydroxy-4-methylpentanoate + NAD+ ⇌ 3-Carboxy-4-methyl-2-oxopentanoate + H+ + NADH  (cytoplasm)
   Genes: 1235804.3.2229.peg
   MetaNetX MNXR3132

17. 2-Oxo-4-methyl-3-carboxypentanoate decarboxylation, EC 1.1.1.85
   3-Carboxy-4-methyl-2-oxopentanoate + H+ → 4-methyl-2-oxopentanoate + CO2  (cytoplasm)
   MetaNetX MNXR3962

18. 3-isopropylmalate dehydratase, EC 4.2.1.33
   3-Carboxy-2-hydroxy-4-methylpentanoate ⇌ 2-Isopropylmaleate + H2O  (cytoplasm)
   Genes: 1235804.3.1415_16.peg or 1235804.3.2317_15.peg
   MetaNetX MNXR3134

19. 2-isopropylmalate hydratase, EC 4.2.1.33
   2-Isopropylmaleate + H2O ⇌ 3-Carboxy-3-hydroxy-4-methylpentanoate  (cytoplasm)
   Genes: 1235804.3.1415_16.peg or 1235804.3.2317_15.peg
   MetaNetX MNXR3133

20. ketol-acid reductoisomerase (2,3-dihydroxy-3-methylbutanoate), EC 1.1.1.86
   (R)-2,3-Dihydroxy-3-methylbutanoate + NADP+ ⇌ (S)-2-Acetolactate + H+ + NADPH  (cytoplasm)
   Genes: 1235804.3.1665.peg
   MetaNetX MNXR69294

21. (S)-2-Acetolactate isomerase, EC 5.4.99.3, 1.1.1.86
   (S)-2-Acetolactate ⇌ 2-Oxo-3-hydroxyisovalerate  (cytoplasm)
   Genes: 1235804.3.1665.peg
   MetaNetX MNXR74397

22. ketol-acid reductoisomerase (2,3-dihydroxy-3-methylbutanoate), EC 1.1.1.86
   (R)-2,3-Dihydroxy-3-methylbutanoate + NADP+ ⇌ 2-Oxo-3-hydroxyisovalerate + H+ + NADPH  (cytoplasm)
   Genes: 1235804.3.1665.peg
   MetaNetX MNXR74267

23. 2-Methylacetyl-CoA thiolase, EC 2.3.1.16
   2-methylacetoacetyl-CoA(4-) + CoA → Acetyl-CoA + Propanoyl-CoA  (cytoplasm)
   Genes: C826_RS01965 or C826_RS01970
   MetaNetX MNXR342

24. 3-oxoacid CoA-transferase (Succinyl-CoA: acetoacetate), EC 2.8.3.5
   Acetoacetate + Succinyl-CoA → Acetoacetyl-CoA + Succinate  (cytoplasm)
   Genes: C826_RS01980 or C826_RS01975